# Streptomycin biosynthesis - Nocardioides seonyuensis
KEGG pathway nsn00521
Organism: Nocardioides seonyuensis (Prokaryotes > Bacteria > Actinomycetota > Nocardioides)
Projected from a reference pathway through KEGG orthologs, so not all of it need apply to this organism.
Only part of this genome's gene assignments is listed here.
Class: Metabolism > Biosynthesis of other secondary metabolites

dTDP-L-Rha biosynthesis, Glc-1P => dTDP-L-Rha (module M00793, complete in this genome)
(1) D-Glucose 1-phosphate => dTDP-glucose. dTTP + D-Glucose 1-phosphate <=> Diphosphate + dTDP-glucose (R02328, EC 2.7.7.24). Catalysed by glucose-1-phosphate thymidylyltransferase: rfbA (EXE58_10770).
(2) dTDP-glucose => dTDP-4-oxo-6-deoxy-D-glucose. dTDP-glucose <=> dTDP-4-oxo-6-deoxy-D-glucose + H2O (R06513, EC 4.2.1.46). Catalysed by dTDP-glucose 4,6-dehydratase: rfbB (EXE58_10760).
(3) dTDP-4-oxo-6-deoxy-D-glucose <=> dTDP-4-dehydro-beta-L-rhamnose (R06514, EC 5.1.3.13). Catalysed by dTDP-4-dehydrorhamnose 3,5-epimerase/reductase: EXE58_10755.
(4) dTDP-4-dehydro-beta-L-rhamnose => dTDP-L-rhamnose. dTDP-L-rhamnose + NADP+ <=> dTDP-4-dehydro-beta-L-rhamnose + NADPH + H+ (R02777, EC 1.1.1.133). Catalysed by dTDP-4-dehydrorhamnose 3,5-epimerase/reductase: EXE58_10755.

Further reactions
- D-Glucose 1-phosphate <=> D-Glucose 6-phosphate (R08639, EC 5.4.2.2). Catalysed by phosphoglucomutase: EXE58_16220.
- D-Glucose 6-phosphate <=> 1D-myo-Inositol 3-phosphate (R07324, EC 5.5.1.4). Catalysed by myo-inositol-1-phosphate synthase: EXE58_08130.
- 1D-myo-Inositol 3-phosphate => myo-Inositol. 1D-myo-Inositol 3-phosphate + H2O <=> myo-Inositol + Orthophosphate (R01187, EC 3.1.3.25). Catalysed by myo-inositol-1(or 4)-monophosphatase: EXE58_16660, EXE58_18565.
- D-Glucose => D-Glucose 6-phosphate. ATP + D-Glucose <=> ADP + D-Glucose 6-phosphate (R00299, EC 2.7.1.2). Catalysed by glucokinase: EXE58_00350.

Modules complete in this genome
- dTDP-L-Rha biosynthesis, Glc-1P => dTDP-L-Rha (M00793)
